A KEGG organism pathway
Organism: Algihabitans albus (Prokaryotes > Bacteria > Alphaproteobacteria > Algihabitans)
Derived from the reference map by orthology, which does not show that the pathway is active here.
Only part of this genome's gene assignments is listed here.

Reaction sequence 1:
1. 5-Phospho-alpha-D-ribose 1-diphosphate + L-Glutamine => 5-Phosphoribosylamine. 5-Phosphoribosylamine + Diphosphate + L-Glutamate <=> L-Glutamine + 5-Phospho-alpha-D-ribose 1-diphosphate + H2O (R01072, EC 2.4.2.14). Catalysed by amidophosphoribosyltransferase: purF (ABWI00_01625).
2. 5-Phosphoribosylamine => 5'-Phosphoribosylglycinamide. ATP + 5-Phosphoribosylamine + Glycine <=> ADP + Orthophosphate + 5'-Phosphoribosylglycinamide (R04144, EC 6.3.4.13). Catalysed by phosphoribosylamine---glycine ligase: purD (ABWI00_19495).
3. 5'-Phosphoribosylglycinamide => 5'-Phosphoribosyl-N-formylglycinamide. 10-Formyltetrahydrofolate + 5'-Phosphoribosylglycinamide <=> Tetrahydrofolate + 5'-Phosphoribosyl-N-formylglycinamide (R04325, EC 2.1.2.2). Catalysed by phosphoribosylglycinamide formyltransferase 1: purN (ABWI00_07785).
4. 5'-Phosphoribosyl-N-formylglycinamide => 2-(Formamido)-N1-(5'-phosphoribosyl)acetamidine. ATP + 5'-Phosphoribosyl-N-formylglycinamide + L-Glutamine + H2O <=> ADP + Orthophosphate + 2-(Formamido)-N1-(5'-phosphoribosyl)acetamidine + L-Glutamate (R04463, EC 6.3.5.3). Catalysed by phosphoribosylformylglycinamidine synthase subunit PurS: purS (ABWI00_10135); phosphoribosylformylglycinamidine synthase subunit PurQ / glutaminase: purQ (ABWI00_10140); phosphoribosylformylglycinamidine synthase subunit PurL: purL (ABWI00_10145).
5. 2-(Formamido)-N1-(5'-phosphoribosyl)acetamidine => Aminoimidazole ribotide. ATP + 2-(Formamido)-N1-(5'-phosphoribosyl)acetamidine <=> ADP + Orthophosphate + Aminoimidazole ribotide (R04208, EC 6.3.3.1). Catalysed by phosphoribosylformylglycinamidine cyclo-ligase: purM (ABWI00_07780).
6. Aminoimidazole ribotide => 5-Carboxyamino-1-(5-phospho-D-ribosyl)imidazole. ATP + Aminoimidazole ribotide + HCO3- <=> ADP + Orthophosphate + 5-Carboxyamino-1-(5-phospho-D-ribosyl)imidazole (R07404, EC 6.3.4.18). Catalysed by 5-(carboxyamino)imidazole ribonucleotide synthase: ABWI00_12420.
7. 5-Carboxyamino-1-(5-phospho-D-ribosyl)imidazole <=> 1-(5-Phospho-D-ribosyl)-5-amino-4-imidazolecarboxylate (R07405, EC 5.4.99.18). Catalysed by 5-(carboxyamino)imidazole ribonucleotide mutase: purE (ABWI00_12415).
8. 1-(5-Phospho-D-ribosyl)-5-amino-4-imidazolecarboxylate <=> 1-(5'-Phosphoribosyl)-5-amino-4-(N-succinocarboxamide)-imidazole. ATP + 1-(5-Phospho-D-ribosyl)-5-amino-4-imidazolecarboxylate + L-Aspartate <=> ADP + Orthophosphate + 1-(5'-Phosphoribosyl)-5-amino-4-(N-succinocarboxamide)-imidazole (R04591, EC 6.3.2.6). Catalysed by phosphoribosylaminoimidazole-succinocarboxamide synthase: purC (ABWI00_10125).
9. 1-(5'-Phosphoribosyl)-5-amino-4-(N-succinocarboxamide)-imidazole <=> 1-(5'-Phosphoribosyl)-5-amino-4-imidazolecarboxamide. 1-(5'-Phosphoribosyl)-5-amino-4-(N-succinocarboxamide)-imidazole <=> Fumarate + 1-(5'-Phosphoribosyl)-5-amino-4-imidazolecarboxamide (R04559, EC 4.3.2.2). Catalysed by adenylosuccinate lyase: purB (ABWI00_01810).
10. 1-(5'-Phosphoribosyl)-5-amino-4-imidazolecarboxamide => 1-(5'-Phosphoribosyl)-5-formamido-4-imidazolecarboxamide. 10-Formyltetrahydrofolate + 1-(5'-Phosphoribosyl)-5-amino-4-imidazolecarboxamide <=> Tetrahydrofolate + 1-(5'-Phosphoribosyl)-5-formamido-4-imidazolecarboxamide (R04560, EC 2.1.2.3). Catalysed by phosphoribosylaminoimidazolecarboxamide formyltransferase / IMP cyclohydrolase: purH (ABWI00_19090).
11. 1-(5'-Phosphoribosyl)-5-formamido-4-imidazolecarboxamide <=> IMP. IMP + H2O <=> 1-(5'-Phosphoribosyl)-5-formamido-4-imidazolecarboxamide (R01127, EC 3.5.4.10). Catalysed by phosphoribosylaminoimidazolecarboxamide formyltransferase / IMP cyclohydrolase: purH.

Reaction sequence 2 (genes listed for only part of it):
1. AMP => IMP. Reaction R00181.
2. IMP => Inosine. IMP + H2O <=> Inosine + Orthophosphate (R01126, EC 3.1.3.5). Catalysed by 5'/3'-nucleotidase: surE (ABWI00_06175).
3. From the substrate of step 1: AMP => Adenosine. AMP + H2O <=> Adenosine + Orthophosphate (R00183, EC 3.1.3.5). Catalysed by 5'/3'-nucleotidase: surE.
4. Adenosine => Inosine. Adenosine + H2O <=> Inosine + Ammonia (R01560, EC 3.5.4.4). Catalysed by purine-nucleoside/S-methyl-5'-thioadenosine phosphorylase / adenosine deaminase: pgeF (ABWI00_20320).
5. Inosine <=> Hypoxanthine. Inosine + Orthophosphate <=> Hypoxanthine + alpha-D-Ribose 1-phosphate (R01863, EC 2.4.2.1). Catalysed by purine-nucleoside/S-methyl-5'-thioadenosine phosphorylase / adenosine deaminase: pgeF.
6. Hypoxanthine => Xanthine. Hypoxanthine + NAD+ + H2O <=> Xanthine + NADH + H+ (R01768, EC 1.17.1.4). Catalysed by xanthine dehydrogenase YagR molybdenum-binding subunit: ABWI00_05675; xanthine dehydrogenase YagS FAD-binding subunit: ABWI00_05680; xanthine dehydrogenase YagT iron-sulfur-binding subunit: ABWI00_05685.
7. Xanthine => Urate. Xanthine + NAD+ + H2O <=> Urate + NADH + H+ (R02103, EC 1.17.1.4). Catalysed by xanthine dehydrogenase YagR molybdenum-binding subunit: ABWI00_05675; xanthine dehydrogenase YagS FAD-binding subunit: ABWI00_05680; xanthine dehydrogenase YagT iron-sulfur-binding subunit: ABWI00_05685.

Reaction sequence 3:
1. IMP => Xanthosine 5'-phosphate. IMP + NAD+ + H2O <=> Xanthosine 5'-phosphate + NADH + H+ (R01130, EC 1.1.1.205). Catalysed by IMP dehydrogenase: guaB (ABWI00_01520).
2. Xanthosine 5'-phosphate => GMP. ATP + Xanthosine 5'-phosphate + Ammonia <=> AMP + Diphosphate + GMP (R01230, EC 6.3.5.2). Catalysed by GMP synthase (glutamine-hydrolysing): ABWI00_01575, guaA (ABWI00_02600). Alternatively: ATP + Xanthosine 5'-phosphate + L-Glutamine + H2O <=> AMP + Diphosphate + GMP + L-Glutamate (R01231, EC 6.3.5.2). Catalysed by GMP synthase (glutamine-hydrolysing): ABWI00_01575, guaA.
3. GMP <=> GDP. ATP + GMP <=> ADP + GDP (R00332, EC 2.7.4.8). Catalysed by guanylate kinase: gmk (ABWI00_10010).
4. GDP <=> GTP. ATP + GDP <=> ADP + GTP (R00330, EC 2.7.4.6). Catalysed by nucleoside-diphosphate kinase: ndk (ABWI00_07795).

Reaction sequence 4:
1. IMP => N6-(1,2-Dicarboxyethyl)-AMP. GTP + IMP + L-Aspartate <=> GDP + Orthophosphate + N6-(1,2-Dicarboxyethyl)-AMP (R01135, EC 6.3.4.4). Catalysed by adenylosuccinate synthase: ABWI00_11020.
2. N6-(1,2-Dicarboxyethyl)-AMP => AMP. N6-(1,2-Dicarboxyethyl)-AMP <=> Fumarate + AMP (R01083, EC 4.3.2.2). Catalysed by adenylosuccinate lyase: purB.
3. AMP <=> ADP. ATP + AMP <=> 2 ADP (R00127, EC 2.7.4.3). Catalysed by adenylate kinase: ABWI00_03775.
4. ADP <=> ATP. ATP + NDP <=> ADP + Nucleoside triphosphate (R00331, EC 2.7.4.6). Catalysed by nucleoside-diphosphate kinase: ndk.

Reaction sequence 5:
1. ADP => dADP. dADP + Thioredoxin disulfide + H2O <=> Thioredoxin + ADP (R02017, EC 1.17.4.1). Catalysed by ribonucleoside-diphosphate reductase alpha chain: ABWI00_01300, ABWI00_10250, ABWI00_19245; ribonucleoside-diphosphate reductase beta chain: ABWI00_11575.
2. dADP <=> dATP. ATP + dADP <=> ADP + dATP (R01137, EC 2.7.4.6). Catalysed by nucleoside-diphosphate kinase: ndk.
3. New starting compound: GDP => dGDP. dGDP + Thioredoxin disulfide + H2O <=> GDP + Thioredoxin (R02019, EC 1.17.4.1). Catalysed by ribonucleoside-diphosphate reductase alpha chain: ABWI00_01300, ABWI00_10250, ABWI00_19245; ribonucleoside-diphosphate reductase beta chain: ABWI00_11575.
4. dGDP <=> dGTP. ATP + dGDP <=> ADP + dGTP (R01857, EC 2.7.4.6). Catalysed by nucleoside-diphosphate kinase: ndk.
5. New starting compound: CDP => dCDP. dCDP + Thioredoxin disulfide + H2O <=> Thioredoxin + CDP (R02024, EC 1.17.4.1). Catalysed by ribonucleoside-diphosphate reductase alpha chain: ABWI00_01300, ABWI00_10250, ABWI00_19245; ribonucleoside-diphosphate reductase beta chain: ABWI00_11575.
6. dCDP => dCTP. ATP + dCDP <=> ADP + dCTP (R02326, EC 2.7.4.6). Catalysed by nucleoside-diphosphate kinase: ndk.
7. New starting compound: UDP => dUDP. dUDP + Thioredoxin disulfide + H2O <=> Thioredoxin + UDP (R02018, EC 1.17.4.1). Catalysed by ribonucleoside-diphosphate reductase alpha chain: ABWI00_01300, ABWI00_10250, ABWI00_19245; ribonucleoside-diphosphate reductase beta chain: ABWI00_11575.
8. dUDP => dUTP. ATP + dUDP <=> ADP + dUTP (R02331, EC 2.7.4.6). Catalysed by nucleoside-diphosphate kinase: ndk.

Reaction sequence 6 (genes listed for only part of it):
1. GMP => Guanosine. GMP + H2O <=> Guanosine + Orthophosphate (R01227, EC 3.1.3.5). Catalysed by 5'/3'-nucleotidase: surE.
2. Guanosine <=> Guanine. Guanosine + Orthophosphate <=> Guanine + alpha-D-Ribose 1-phosphate (R02147, EC 2.4.2.1). Catalysed by purine-nucleoside/S-methyl-5'-thioadenosine phosphorylase / adenosine deaminase: pgeF.
3. Guanine => Xanthine. Reaction R01676.
4. Xanthine => Urate. Reaction R02103 (ABWI00_05675, ABWI00_05680, ABWI00_05685), as in step 7 of reaction sequence 2.

Further reactions:
* D-Ribose 5-phosphate => 5-Phospho-alpha-D-ribose 1-diphosphate. ATP + D-Ribose 5-phosphate <=> AMP + 5-Phospho-alpha-D-ribose 1-diphosphate (R01049, EC 2.7.6.1). Catalysed by ribose-phosphate pyrophosphokinase: ABWI00_05990, ABWI00_20305.
* 1-(5'-Phosphoribosyl)-5-amino-4-imidazolecarboxamide <=> 5-Amino-4-imidazolecarboxyamide. 1-(5'-Phosphoribosyl)-5-amino-4-imidazolecarboxamide + Diphosphate <=> 5-Amino-4-imidazolecarboxyamide + 5-Phospho-alpha-D-ribose 1-diphosphate (R04378, EC 2.4.2.7). Catalysed by adenine phosphoribosyltransferase: ABWI00_13160.
* dAMP <=> dADP. ATP + dAMP <=> ADP + dADP (R01547, EC 2.7.4.3). Catalysed by adenylate kinase: ABWI00_03775.
* dAMP <=> Deoxyadenosine. dAMP + H2O <=> Deoxyadenosine + Orthophosphate (R02088, EC 3.1.3.5, 3.1.3.89). Catalysed by 5'/3'-nucleotidase: surE; 5'-nucleotidase: ABWI00_00435.
* AMP <=> Adenine. AMP + Diphosphate <=> Adenine + 5-Phospho-alpha-D-ribose 1-diphosphate (R00190, EC 2.4.2.7). Catalysed by adenine phosphoribosyltransferase: ABWI00_13160.
* Adenosine <=> Adenine. Adenosine + Orthophosphate <=> Adenine + alpha-D-Ribose 1-phosphate (R01561, EC 2.4.2.1). Catalysed by purine-nucleoside/S-methyl-5'-thioadenosine phosphorylase / adenosine deaminase: pgeF.
* Xanthine => Xanthosine 5'-phosphate. Xanthosine 5'-phosphate + Diphosphate <=> Xanthine + 5-Phospho-alpha-D-ribose 1-diphosphate (R02142, EC 2.4.2.22). Catalysed by xanthine phosphoribosyltransferase: gpt (ABWI00_17610).
* Xanthosine 5'-phosphate => Xanthosine. Xanthosine 5'-phosphate + H2O <=> Xanthosine + Orthophosphate (R02719, EC 3.1.3.5). Catalysed by 5'/3'-nucleotidase: surE.
* Carbamoyl phosphate => HCO3- + Ammonia. ATP + Ammonia + HCO3- <=> ADP + Carbamoyl phosphate + H2O (R00150, EC 2.7.2.2). Catalysed by carbamate kinase: arcC (ABWI00_13865).
* ATP => AMP. ATP + H2O <=> AMP + Diphosphate (R00087, EC 3.6.1.9). Catalysed by nucleoside triphosphate diphosphatase: mazG (ABWI00_06140).
* ATP => 3',5'-Cyclic AMP. ATP <=> 3',5'-Cyclic AMP + Diphosphate (R00089, EC 4.6.1.1). Catalysed by adenylate cyclase: ABWI00_07095, ABWI00_07140, ABWI00_15235, ABWI00_16885, ABWI00_17655, ABWI00_19920, ABWI00_20280.
* 3',5'-Cyclic AMP => AMP. 3',5'-Cyclic AMP + H2O <=> AMP (R00191, EC 3.1.4.53). Catalysed by 3',5'-cyclic-AMP phosphodiesterase: ABWI00_10055, ABWI00_19735.
* Guanine => GMP. GMP + Diphosphate <=> Guanine + 5-Phospho-alpha-D-ribose 1-diphosphate (R01229, EC 2.4.2.22). Catalysed by xanthine phosphoribosyltransferase: gpt.
* dGTP => dGMP. dGTP + H2O <=> dGMP + Diphosphate (R01855, EC 3.6.1.-). Catalysed by XTP/dITP diphosphohydrolase: rdgB (ABWI00_17090).
* dGMP <=> Deoxyguanosine. dGMP + H2O <=> Deoxyguanosine + Orthophosphate (R01968, EC 3.1.3.5, 3.1.3.89). Catalysed by 5'/3'-nucleotidase: surE; 5'-nucleotidase: ABWI00_00435.
* dGMP <=> dGDP. ATP + dGMP <=> ADP + dGDP (R02090, EC 2.7.4.8). Catalysed by guanylate kinase: gmk.
* N6-Succino-2-amino-2'-deoxyadenylate => dZMP. N6-Succino-2-amino-2'-deoxyadenylate <=> dZMP + Fumarate (R12851, EC 4.3.2.2). Catalysed by adenylosuccinate lyase: purB.
* dZMP => dZDP. dZMP + ATP <=> dZDP + ADP (R12852, EC 2.7.4.8). Catalysed by guanylate kinase: gmk.
* dZDP => dZTP. dZDP + ATP <=> dZTP + ADP (R12853, EC 2.7.4.6). Catalysed by nucleoside-diphosphate kinase: ndk.
* dGTP => Deoxyguanosine. dGTP + H2O <=> Deoxyguanosine + Triphosphate (R01856, EC 3.1.5.1). Catalysed by dGTPase: ABWI00_06230.
* GTP => GMP. GTP + H2O <=> GMP + Diphosphate (R00426, EC 3.6.1.9). Catalysed by nucleoside triphosphate diphosphatase: mazG.
* GTP => Guanosine 3'-diphosphate 5'-triphosphate. ATP + GTP <=> AMP + Guanosine 3'-diphosphate 5'-triphosphate (R00429, EC 2.7.6.5). Catalysed by GTP diphosphokinase / guanosine-3',5'-bis(diphosphate) 3'-diphosphatase: ABWI00_03290.
* Guanosine 3'-diphosphate 5'-triphosphate <=> Guanosine 3',5'-bis(diphosphate). Guanosine 3'-diphosphate 5'-triphosphate + H2O <=> Guanosine 3',5'-bis(diphosphate) + Orthophosphate (R03409, EC 3.6.1.11, 3.6.1.40). Catalysed by exopolyphosphatase / guanosine-5'-triphosphate,3'-diphosphate pyrophosphatase: ABWI00_01500, ppx (ABWI00_07735).
* Guanosine 3',5'-bis(diphosphate) <=> GDP. Guanosine 3',5'-bis(diphosphate) + H2O <=> GDP + Diphosphate (R00336, EC 3.1.7.2). Catalysed by GTP diphosphokinase / guanosine-3',5'-bis(diphosphate) 3'-diphosphatase: ABWI00_03290.
* GTP => 3',5'-Cyclic GMP. GTP <=> 3',5'-Cyclic GMP + Diphosphate (R00434, EC 4.6.1.1). Catalysed by adenylate cyclase: ABWI00_07095, ABWI00_07140, ABWI00_15235, ABWI00_16885, ABWI00_17655, ABWI00_19920, ABWI00_20280.
* IDP <=> ITP. ATP + IDP <=> ADP + ITP (R00722, EC 2.7.4.6). Catalysed by nucleoside-diphosphate kinase: ndk.
* ITP => IMP. ITP + H2O <=> IMP + Diphosphate (R00720, EC 3.6.1.66). Catalysed by XTP/dITP diphosphohydrolase: rdgB; nucleoside triphosphate diphosphatase: mazG.
* ADP-ribose => D-Ribose 5-phosphate. ADP-ribose + H2O <=> AMP + D-Ribose 5-phosphate (R01054, EC 3.6.1.13, 3.6.1.-). Catalysed by ADP-ribose diphosphatase: ABWI00_06410, ABWI00_09570.
* XTP => Xanthosine 5'-phosphate. XTP + H2O <=> Xanthosine 5'-phosphate + Diphosphate (R02720, EC 3.6.1.66). Catalysed by XTP/dITP diphosphohydrolase: rdgB.
* dIDP <=> dITP. ATP + dIDP <=> ADP + dITP (R03530, EC 2.7.4.6). Catalysed by nucleoside-diphosphate kinase: ndk.
* dITP => 2'-Deoxyinosine 5'-phosphate. dITP + H2O <=> 2'-Deoxyinosine 5'-phosphate + Diphosphate (R03531, EC 3.6.1.66). Catalysed by XTP/dITP diphosphohydrolase: rdgB.
* 2',3'-Cyclic AMP => 3'-AMP. 2',3'-Cyclic AMP + H2O <=> 3'-AMP (R03537, EC 3.1.4.16). Catalysed by 2',3'-cyclic-nucleotide 2'-phosphodiesterase: ABWI00_11160.
* 3'-AMP => Adenosine. 3'-AMP + H2O <=> Adenosine + Orthophosphate (R01562, EC 3.1.3.6). Catalysed by 5'/3'-nucleotidase: surE.
* 2',3'-Cyclic GMP => Guanosine 3'-phosphate. 2',3'-Cyclic GMP + H2O <=> Guanosine 3'-phosphate (R05135, EC 3.1.4.16). Catalysed by 2',3'-cyclic-nucleotide 2'-phosphodiesterase: ABWI00_11160.
* Guanosine 3'-phosphate => Guanosine. Guanosine 3'-phosphate + H2O <=> Guanosine + Orthophosphate (R02148, EC 3.1.3.6). Catalysed by 5'/3'-nucleotidase: surE.
* Sulfate => Adenylyl sulfate. ATP + Sulfate <=> Diphosphate + Adenylyl sulfate (R00529, EC 2.7.7.4). Catalysed by sulfate adenylyltransferase subunit 2: cysD (ABWI00_00025).
* Adenylyl sulfate => 3'-Phosphoadenylyl sulfate. ATP + Adenylyl sulfate <=> ADP + 3'-Phosphoadenylyl sulfate (R00509, EC 2.7.1.25). Catalysed by adenylylsulfate kinase: ABWI00_00040.

This pathway is Purine metabolism - Algihabitans albus.
KEGG pathway aalu00230
Class: Metabolism > Nucleotide metabolism

Modules complete in this genome:
* De novo purine biosynthesis, PRPP + glutamine => IMP (M00048)
* Adenine ribonucleotide biosynthesis, IMP => ADP,ATP (M00049)
* Guanine ribonucleotide biosynthesis, IMP => GDP,GTP (M00050)
* Deoxyribonucleotide biosynthesis, ADP/GDP/CDP/UDP => dATP/dGTP/dCTP/dUTP (M00053)
* PRPP biosynthesis, ribose-5P => PRPP (M00005)
* Adenine ribonucleotide degradation, AMP => Urate (M00958)
